Mitochondrial Electron Transport Chain (SMP0087413, PW088432)

Organism: Drosophila melanogaster
Category: Metabolic
Propagated by homology from PW000165

Description
The electron transport chain in mitochondria leads to the transport of hydrogen ions across the inner membrane of the mitochndria, and this proton gradient is eventually used in the production of ATP. Electrons travel down a chain of electron carriers in the inner mitochondrial membrane, ending with oxygen. The outer membrane of the mitochondrion is permeable to ions and other small molecules and nothing in this pathway requires a specific transporter to enter into the intermembrane space. However, the inner membrane is only permeable to water, oxygen and carbon dioxide, and all other molecules, including protons, require transport proteins. Phosphate is able to enter the mitochondrial matrix via the glucose-6-phosphate translocase, and ADP is able to enter the matrix as ATP leaves it via the ADP/ATP translocase 1 protein. Electrons donated by NADH can enter the electron transport chain as NADH dehydrogenase, known as complex I, facilitates their transfer to ubiquinone, also known as coenzyme Q10. As this occurs, the coenzyme Q10 becomes reduced to form ubiquinol, and protons are pumped from the intermembrane space to the matrix. Lower energy electrons can also be donated to complex II, which includes succinate dehydrogenase and contains FAD. These electrons move from succinic acid to the FAD in the enzyme complex, and then to coenzyme Q10, which is reduced to ubiquinol. Throughout this, succinic acid from the citric acid cycle is converted to fumaric acid, which then returns to the citric acid cycle. This step, unlike the others in the electron transport chain, does not result in any protons being pumped from the matrix to the intermembrane space. Regardless of which complex moved the electrons to coenzyme Q10, the cytochrome b-c1 complex, also known as complex III, catalyzes the movement of electrons from ubiquinol to cytochrome c, oxidizing ubiquinol to ubiquinone and reducing cytochrome c. This process also leads to the pumping of hydrogen ions into the intermembrane space. Finally, the transfer of electrons from the reduced cytochrome c is catalyzed by cytochrome c oxidase, also known as complex IV of the electron transport chain. This reaction oxidizes cytochrome c for further electron transport, and transfers the electrons to oxygen, forming molecules of water. This reaction also allows protons to be pumped across the membrane. The proton gradient that is built up through the electron transport chain allows protons to flow through the ATP synthase proteins in the mitochondrial inner membrane, providing the energy required to synthesize ATP from ADP.

Reactions and transport
1. Transport: Adenosine triphosphate [Mitochondrial Outer Membrane] => Adenosine triphosphate [Cytosol]
2. Transport: Adenosine diphosphate [Cytosol] => Adenosine diphosphate [Mitochondrial Outer Membrane]
3. Transport: Adenosine diphosphate [Mitochondrial Outer Membrane] + Adenosine triphosphate [Mitochondrial Matrix] => Adenosine triphosphate [Mitochondrial Outer Membrane] + Adenosine diphosphate [Mitochondrial Matrix]; transporter: ADP,ATP carrier protein (sesB)
4. Transport: Phosphate [Cytosol] => Phosphate [Mitochondrial Outer Membrane]
5. Transport: Phosphate [Mitochondrial Outer Membrane] => Phosphate [Mitochondrial Matrix]; transporter: Major facilitator superfamily transporter 16, isoform A (MFS16)
6. Cytochrome c [Mitochondrial Matrix] + Hydrogen Ion [Mitochondrial Matrix] + Water [Mitochondrial Matrix] => Cytochrome c [Mitochondrial Matrix] + Oxygen [Mitochondrial Intermembrane Space] + Hydrogen Ion [Mitochondrial Matrix] + Hydrogen Ion [Mitochondrial Intermembrane Space]; EC 1.9.3.1
7. NAD + D-Glyceraldehyde 3-phosphate => Phosphate + NADH + Glyceric acid 1,3-biphosphate; enzyme: Glyceraldehyde-3-phosphate dehydrogenase (Gapdh1); in Cytosol
8. Ubiquinol-8 [Mitochondrial Inner Membrane] + Hydrogen Ion [Mitochondrial Matrix] + Cytochrome c [Mitochondrial Matrix] => Coenzyme Q10 [Mitochondrial Inner Membrane] + Hydrogen Ion [Mitochondrial Intermembrane Space] + Cytochrome c [Mitochondrial Matrix]; enzyme: GH01077p (UQCR-C1) in Mitochondrial Inner Membrane
9. Coenzyme Q10 + Succinic acid => Ubiquinol-8 + Fumaric acid; enzyme: Succinate dehydrogenase (SdhD, SdhC, SdhB, SdhA); EC 1.3.5.1; in Mitochondrial Inner Membrane
10. Coenzyme Q10 + Glycerol 3-phosphate => Ubiquinol-8 + Dihydroxyacetone phosphate; enzyme: Glycerol-3-phosphate dehydrogenase (Gpo1); EC 1.1.5.3; in Mitochondrial Intermembrane Space
11. Transport: Dihydroxyacetone phosphate [Mitochondrial Intermembrane Space] => Dihydroxyacetone phosphate [Cytosol]
12. Dihydroxyacetone phosphate + NADH => NAD + Glycerol 3-phosphate; enzyme: Glycerol-3-phosphate dehydrogenase [NAD(+)], cytoplasmic (Gpdh); EC 1.1.1.8; in Cytosol
13. Transport: Glycerol 3-phosphate [Mitochondrial Intermembrane Space] => Glycerol 3-phosphate [Cytosol]

Linked pathways
Citric Acid Cycle (SMP0000057) via Succinic acid, Fumaric acid; Gluconeogenesis (SMP0000128) via Glyceric acid 1,3-biphosphate, D-Glyceraldehyde 3-phosphate

Proteins
Glycerol-3-phosphate dehydrogenase (Gpo1, Q7K569); Succinate dehydrogenase [ubiquinone] cytochrome b small subunit, mitochondrial (SdhD, Q9VCI5); ADP,ATP carrier protein (sesB, Q9VZ70); RH44771p (SdhC, Q8SY80); Glyceraldehyde-3-phosphate dehydrogenase 1 (Gapdh1, Q9V318); Glycerol-3-phosphate dehydrogenase [NAD(+)], cytoplasmic (Gpdh, Q9VML0); Succinate dehydrogenase [ubiquinone] iron-sulfur subunit, mitochondrial (SdhB, Q9V9A0); Succinate dehydrogenase [ubiquinone] flavoprotein subunit, mitochondrial (SdhA, Q9I7G3); Major facilitator superfamily transporter 16, isoform A (MFS16, Q960B6); Cytochrome c-2 (Cyt-c-p, P84029); GH01077p (UQCR-C1, Q95U87)

Metabolites
Adenosine diphosphate; Adenosine triphosphate; Coenzyme Q10; D-Glyceraldehyde 3-phosphate; Dihydroxyacetone phosphate; Fumaric acid; Glyceric acid 1,3-biphosphate; Glycerol 3-phosphate; Hydrogen Ion; NAD; NADH; Oxygen; Phosphate; Succinic acid; Ubiquinol-8; Water